Organism: Marchantia polymorpha

Inferred computationally, by protein orthology, from the curated rice pathway; names of forms and residue numbers follow that pathway's proteins.

Steps (the source gives no order):

Step 1. Expression of MKK4
Outputs: Mp3g19570
Location: nucleoplasm

Step 2. Expression of MKK5
Outputs: Mp3g19570
Location: mitochondrial matrix

Genes (1): Mp3g19570

Name of the pathway: Root elongation
Plant Reactome R-MPO-9675508

Parent pathway: Root structure development